stachyose biosynthesis

Organism: Amaranthus hypochondriacus
Source: AhypochondriacusCyc enzyme list, placed on PMN pathways by enzyme name (computationally predicted pathway/genome database)

Reactions in order:
1. UDP-α-D-galactose + myo-inositol => H+ + galactinol + UDP (EC 2.4.1.123; 2.4.1.123-RXN)
   no enzyme is linked to this step in the database
2. galactinol + sucrose => myo-inositol + raffinose (EC 2.4.1.82; 2.4.1.82-RXN)
   enzyme: raffinose synthase, encoded by AH002527, AH014004, AH022380, AH008500, AH006766
3. galactinol + raffinose => myo-inositol + stachyose (EC 2.4.1.67; 2.4.1.67-RXN)
   no enzyme is linked to this step in the database

Genes (5): AH002527, AH014004, AH022380, AH008500, AH006766

Identifier: PWY-5337
Synonyms: raffinose biosynthesis
Pathway class: Oligosaccharide Biosynthesis
Evidence in the reference record: experimental
References: PMID 10334866, 11115877, 11846875, 15474032

Summary (from the reference record of this pathway):
General Information: Stachyose and raffinose are two members of the so-called 'raffinose series' of sucrosyl oligosaccharides (also known as raffinose family oligosaccharides, RFOs). Sucrosyl oligosaccharides represent a large portion of primary oligosaccharides in plants (defined as oligosaccharides synthesized by the action of a glycosyl transferase that mediates the transfer of a glycopyranosyl residue to either the glucopyranosyl or fructofuranosyl moiety of sucrose. They are differentiated from secondary oligosaccharides which are generated by the hydrolysis of higher oligosaccharides, polysaccharides or heterosides. For review, see ). Members of the raffinose series occur at least in traces in each plant family; it is one of the most widespread sucrosyl oligosaccharide series in flowering plants and might even be ubiquitous (see for review). This series comprises raffinose, stachyose, verbascose,ajugose (see also ajugose biosynthesis I (galactinol-dependent)) as well as several other compounds with a higher degree of polymerization (DP; the highest is a nonasaccharide; none of these higher-DP oligosaccharides in the series have not yet been named). The sugars of this series consist of α1,6-linked chains of D-galactose attached to the 6-glucosyl position of sucrose. They are synthesized in leaves, roots and tubers. Raffinose is usually found in all parts of the plants including seeds, unless another sucrosyl oligosaccharide series prevails. Stachyose is often the main oligosaccharide in storage organs although variations occur between species. Functionally, these soluble carbohydrates are used for carbon transport and storage by the plant, although they have also been reported as possibly acting as protective agents during maturation of drying seeds and during cold stress [PMID 12223781, 11115899]. Sugars of this series have long been considered as undesirable non-digestible factors that promote flatulence. Recently, however, it has been suggested that they might have beneficial effects on the gut microflora. Moreover, they have been suggested for non-food applications (organ preservation) [PMID 11308150]. Enzymes of the pathway: The first step of the biosynthesis starts with the formation of the unusual galactosyl donor galactinol. The enzyme allowing the formation of this compound is galactinol synthase, which catalyzes the transfer of a galactosyl residue from UDP-galactose onto myo-inositol [UDP-galactose:myo-inositol (1-α-D) galactosyltransferase]. Several enzymes with this activity have been characterized and purified. The only known function of galactinol is in the biosynthesis of RFOs; it has therefore been postulated that galactinol synthase might be the committed and regulatory step for the synthesis of these compounds. The following step consists in the transfer of galactosyl units from galactinol to sucrose to form raffinose, the first RFO of the series. The enzyme catalyzing this reaction is known as raffinose synthase (galactinol:sucrose 6-galactosyltransferase). Stachyose is formed by the additional incorporation of a galactosyl unit to raffinose by a stachyose synthase (galactinol:raffinose 6-galactosyltransferase).
